Organism: Actinocrispum wychmicini. Proteins placed by automatic annotation (unreviewed entries).

Sub-pathway: 2-amino-4-hydroxy-6-hydroxymethyl-7,8-dihydropteridine diphosphate from 7,8-dihydroneopterin triphosphate
Step 3 of 4: dihydroneopterin aldolase (EC 4.1.2.25). Genes: EV192_10553 (A0A4R2JEB2)
  7,8-dihydroneopterin = 6-hydroxymethyl-7,8-dihydropterin + glycolaldehyde [RHEA:10540]
Step 4 of 4: 2-amino-4-hydroxy-6-hydroxymethyldihydropteridine diphosphokinase (EC 2.7.6.3). Genes: EV192_10554 (A0A4R2JHZ4)
  6-hydroxymethyl-7,8-dihydropterin + ATP = (7,8-dihydropterin-6-yl)methyl diphosphate + AMP + H(+) [RHEA:11412]

Sub-pathway: 7,8-dihydrofolate from 2-amino-4-hydroxy-6-hydroxymethyl-7,8-dihydropteridine diphosphate and 4-aminobenzoate
Step 1 of 2: dihydropteroate synthase (EC 2.5.1.15). Genes: EV192_10552 (A0A4V2S6Z4)
  (7,8-dihydropterin-6-yl)methyl diphosphate + 4-aminobenzoate = 7,8-dihydropteroate + diphosphate [RHEA:19949]

Pathway: tetrahydrofolate biosynthesis (cofactor biosynthesis) in Actinocrispum wychmicini.
